L-arginine degradation via ADI pathway in Kibdelosporangium aridum

Class: Amino-acid degradation. Proteins placed by automatic annotation (unreviewed entries).

Sub-pathway: carbamoyl phosphate from L-arginine
Step 1 of 2: arginine deiminase (EC 3.5.3.6). Genes: arcA (SAMN05661093_03387, A0A1Y5XIL7)
  L-arginine + H2O = L-citrulline + NH4(+) [RHEA:19597]
